Folate Metabolism in Clavibacter michiganensis subsp sepedonicus ATCC 33113
Subsystem of EMBL GEMs Clavibacter michiganensis subsp sepedonicus ATCC 33113, a genome-scale metabolic model of Clavibacter michiganensis subsp sepedonicus ATCC 33113. It holds 11 reactions and 8 genes.
The model file names no subsystems; reactions are grouped by the subsystem or pathway that their identifiers have in BiGG, VMH, KEGG or MetaCyc, so a group may be only a fragment of its pathway.

1. Glycolaldehyde dehydrogenase, EC 1.2.1.21
   Glycolaldehyde + H2O + NAD+ => Glycolate + 2 H+ + NADH  (cytosol)
   Genes: WP_012299922.1

2. 2-amino-4-hydroxy-6-hydroxymethyldihydropteridine diphosphokinase
   ATP + 2 Amino 4 hydroxy 6 hydroxymethyl 7 8 dihydropteridine => AMP + H+ + 2 Amino 4 hydroxy 6 hydroxymethyl 7 8 dihydropteridine diphosphate  (cytosol)
   Genes: WP_012297587.1

3. Dihydropteroate synthase, EC 2.5.1.15
   4-Aminobenzoate + 2 Amino 4 hydroxy 6 hydroxymethyl 7 8 dihydropteridine diphosphate => Dihydropteroate + Diphosphate  (cytosol)
   Genes: WP_041464795.1

4. Aminomethyltransferase, EC 2.1.2.10
   5-Formyltetrahydrofolate + H+ => H2O + 5,10-Methenyltetrahydrofolate  (cytosol)
   Genes: WP_012299524.1

5. Methenyltetrahydrofolate cyclohydrolase, EC 3.5.4.9
   H2O + 5,10-Methenyltetrahydrofolate <=> 10-Formyltetrahydrofolate + H+  (cytosol)
   Genes: WP_012298022.1

6. Formyltetrahydrofolate deformylase, EC 3.5.1.10
   10-Formyltetrahydrofolate + H2O => Formate + H+ + 5,6,7,8-Tetrahydrofolate  (cytosol)
   Genes: WP_041464346.1

7. Glycine Cleavage System, EC 2.1.2.10
   Glycine + NAD+ + 5,6,7,8-Tetrahydrofolate => CO2 + 5,10-Methylenetetrahydrofolate + NADH + Ammonium  (cytosol)
   Genes: WP_012299523.1

8. Methylenetetrahydrofolate dehydrogenase (NADP), EC 1.5.1.5
   5,10-Methylenetetrahydrofolate + NADP+ <=> 5,10-Methenyltetrahydrofolate + NADPH  (cytosol)
   Genes: WP_012298022.1

9. Tetrahydrofolate aminomethyltransferase, EC 2.1.2.10
   H2O + 5,10-Methenyltetrahydrofolate => 5-Formyltetrahydrofolate + H+  (cytosol)

10. 5 formethyltetrahydrofolate cyclo ligase, EC 6.3.3.2
   5-Formyltetrahydrofolate + ATP => ADP + 5,10-Methenyltetrahydrofolate + Phosphate  (cytosol)
   Genes: WP_012297530.1

11. Methylenetetrahydrofolate dehydrogenase  NAD, EC 1.5.1.15
   5,10-Methylenetetrahydrofolate + NAD+ => 5,10-Methenyltetrahydrofolate + NADH  (cytosol)
   Genes: WP_012298022.1

Genes: WP_041464795.1, WP_012299524.1, WP_012297530.1, WP_041464346.1, WP_012299922.1, WP_012299523.1, WP_012297587.1, WP_012298022.1